# Biosynthesis of unsaturated fatty acids - Bombus huntii (Hunt bumble bee)
KEGG pathway bhun01040
Organism: Bombus huntii (Hunt bumble bee) (Eukaryotes > Animals > Insects > Hymenoptera)
Genes are placed on KEGG's reference pathway by orthology. The organism may not use every step.
Class: Metabolism > Lipid metabolism

[beta-Oxidation, peroxisome, VLCFA (module M00861, complete in this genome)]
1) (6Z,9Z,12Z,15Z,18Z,21Z)-Tetracosahexaenoyl-CoA => (2E,6Z,9Z,12Z,15Z,18Z,21Z)-Tetracosaheptaenoyl-CoA. (6Z,9Z,12Z,15Z,18Z,21Z)-Tetracosahexaenoyl-CoA + Oxygen <=> (2E,6Z,9Z,12Z,15Z,18Z,21Z)-Tetracosaheptaenoyl-CoA + Hydrogen peroxide (R07934, EC 1.3.3.6). Catalysed by acyl-CoA oxidase: Acox3 (126865510), ACOX1 (126870044), 126870045.
2) (2E,6Z,9Z,12Z,15Z,18Z,21Z)-Tetracosaheptaenoyl-CoA => (3R,6Z,9Z,12Z,15Z,18Z,21Z)-3-Hydroxytetracosahexaenoyl-CoA. (3R,6Z,9Z,12Z,15Z,18Z,21Z)-3-Hydroxytetracosahexaenoyl-CoA <=> (2E,6Z,9Z,12Z,15Z,18Z,21Z)-Tetracosaheptaenoyl-CoA + H2O (R07935, EC 4.2.1.119). Catalysed by (3R)-3-hydroxyacyl-CoA dehydrogenase / 3a,7a,12a-trihydroxy-5b-cholest-24-enoyl-CoA hydratase / enoyl-CoA hydratase 2: Mfe2 (126865815).
3) (3R,6Z,9Z,12Z,15Z,18Z,21Z)-3-Hydroxytetracosahexaenoyl-CoA => (6Z,9Z,12Z,15Z,18Z,21Z)-3-Oxotetracosahexaenoyl-CoA. (3R,6Z,9Z,12Z,15Z,18Z,21Z)-3-Hydroxytetracosahexaenoyl-CoA + NAD+ <=> (6Z,9Z,12Z,15Z,18Z,21Z)-3-Oxotetracosahexaenoyl-CoA + NADH + H+ (R07936, EC 1.1.1.-). Catalysed by (3R)-3-hydroxyacyl-CoA dehydrogenase / 3a,7a,12a-trihydroxy-5b-cholest-24-enoyl-CoA hydratase / enoyl-CoA hydratase 2: Mfe2.
4) (6Z,9Z,12Z,15Z,18Z,21Z)-3-Oxotetracosahexaenoyl-CoA => (4Z,7Z,10Z,13Z,16Z,19Z)-Docosahexaenoyl-CoA. (4Z,7Z,10Z,13Z,16Z,19Z)-Docosahexaenoyl-CoA + Acetyl-CoA <=> CoA + (6Z,9Z,12Z,15Z,18Z,21Z)-3-Oxotetracosahexaenoyl-CoA (R07937, EC 2.3.1.176). Catalysed by sterol carrier protein 2: ScpX (126869382).
5) New starting compound: (6Z,9Z,12Z,15Z,18Z)-Tetracosapentaenoyl-CoA => (2E,6Z,9Z,12Z,15Z,18Z)-Tetracosahexaenoyl-CoA. (6Z,9Z,12Z,15Z,18Z)-Tetracosapentaenoyl-CoA + Oxygen <=> (2E,6Z,9Z,12Z,15Z,18Z)-Tetracosahexaenoyl-CoA + Hydrogen peroxide (R07950, EC 1.3.3.6). Catalysed by acyl-CoA oxidase: Acox3, ACOX1, 126870045.
6) (2E,6Z,9Z,12Z,15Z,18Z)-Tetracosahexaenoyl-CoA => (3R,6Z,9Z,12Z,15Z,18Z)-3-Hydroxytetracosapentaenoyl-CoA. (3R,6Z,9Z,12Z,15Z,18Z)-3-Hydroxytetracosapentaenoyl-CoA <=> (2E,6Z,9Z,12Z,15Z,18Z)-Tetracosahexaenoyl-CoA + H2O (R07951, EC 4.2.1.119). Catalysed by (3R)-3-hydroxyacyl-CoA dehydrogenase / 3a,7a,12a-trihydroxy-5b-cholest-24-enoyl-CoA hydratase / enoyl-CoA hydratase 2: Mfe2.
7) (3R,6Z,9Z,12Z,15Z,18Z)-3-Hydroxytetracosapentaenoyl-CoA => (6Z,9Z,12Z,15Z,18Z)-3-Oxotetracosapentaenoyl-CoA. (3R,6Z,9Z,12Z,15Z,18Z)-3-Hydroxytetracosapentaenoyl-CoA + NAD+ <=> (6Z,9Z,12Z,15Z,18Z)-3-Oxotetracosapentaenoyl-CoA + NADH + H+ (R07952, EC 1.1.1.-). Catalysed by (3R)-3-hydroxyacyl-CoA dehydrogenase / 3a,7a,12a-trihydroxy-5b-cholest-24-enoyl-CoA hydratase / enoyl-CoA hydratase 2: Mfe2.
8) (6Z,9Z,12Z,15Z,18Z)-3-Oxotetracosapentaenoyl-CoA => (4Z,7Z,10Z,13Z,16Z)-Docosapentaenoyl-CoA. (4Z,7Z,10Z,13Z,16Z)-Docosapentaenoyl-CoA + Acetyl-CoA <=> CoA + (6Z,9Z,12Z,15Z,18Z)-3-Oxotetracosapentaenoyl-CoA (R07953, EC 2.3.1.176). Catalysed by sterol carrier protein 2: ScpX.

[Further reactions]
* Palmitoyl-CoA => 3-Oxostearoyl-CoA + CO2 + CoA. Malonyl-CoA + Palmitoyl-CoA <=> 3-Oxostearoyl-CoA + CoA + CO2 (R07758, EC 2.3.1.199). Catalysed by elongation of very long chain fatty acids protein 6: 126866301, 126866501, 126874201, 126874204, 126874207, Baldspot (126874254), 126874327, 126874328, 126876579, 126876606, 126877023, 126877150.
* 3-Oxostearoyl-CoA + NADPH + H+ => NADP+ + 3-Hydroxyoctadecanoyl-CoA. 3-Oxostearoyl-CoA + NADPH + H+ <=> 3-Hydroxyoctadecanoyl-CoA + NADP+ (R07759, EC 1.1.1.330). Catalysed by 17beta-estradiol 17-dehydrogenase / very-long-chain 3-oxoacyl-CoA reductase: 126867571, 126873371.
* 3-Hydroxyoctadecanoyl-CoA => (2E)-Octadecenoyl-CoA. 3-Hydroxyoctadecanoyl-CoA <=> (2E)-Octadecenoyl-CoA + H2O (R07760, EC 4.2.1.134). Catalysed by very-long-chain (3R)-3-hydroxyacyl-CoA dehydratase: Hacd1 (126867071), Hacd2 (126870342).
* NADPH + H+ + (2E)-Octadecenoyl-CoA => Stearoyl-CoA. (2E)-Octadecenoyl-CoA + NADPH + H+ <=> Stearoyl-CoA + NADP+ (R07761, EC 1.3.1.93). Catalysed by very-long-chain enoyl-CoA reductase: Sc2 (126872107).
* Stearoyl-CoA => Oleoyl-CoA. Stearoyl-CoA + 2 Ferrocytochrome b5 + Oxygen + 2 H+ <=> Oleoyl-CoA + 2 Ferricytochrome b5 + 2 H2O (R02222, EC 1.14.19.1). Catalysed by stearoyl-CoA desaturase (Delta-9 desaturase): 126867424, 126867756, 126867757, 126867758, 126871374.
* Palmitoyl-CoA => Palmitoleoyl-CoA. Palmitoyl-CoA + 2 Ferrocytochrome b5 + Oxygen + 2 H+ <=> Palmitoleoyl-CoA + 2 Ferricytochrome b5 + 2 H2O (R12173, EC 1.14.19.1). Catalysed by stearoyl-CoA desaturase (Delta-9 desaturase): 126867424, 126867756, 126867757, 126867758, 126871374.

[Other genes on the map]
* 126874030: elongation of very long chain fatty acids protein 4-like [K10249; EC 2.3.1.199]
* 126871030: elongation of very long chain fatty acids protein AAEL008004-like isoform X1 [K10250; EC 2.3.1.199]
* 126871031: elongation of very long chain fatty acids protein AAEL008004 isoform X1 [K10250; EC 2.3.1.199]
* sit (126871170): elongation of very long chain fatty acids protein AAEL008004-like [K10250; EC 2.3.1.199]
* 126871172: elongation of very long chain fatty acids protein-like isoform X1 [K10250; EC 2.3.1.199]
* 126871489: elongation of very long chain fatty acids protein AAEL008004-like [K10250; EC 2.3.1.199]
* 126871809: elongation of very long chain fatty acids protein 1-like [K10250; EC 2.3.1.199]

[Modules complete in this genome]
* Fatty acid elongation in endoplasmic reticulum (M00415)
* beta-Oxidation, peroxisome, VLCFA (M00861)
